FMN biosynthesis in Lodderomyces parapsilosis CDC317

Class: Cofactor biosynthesis. Proteins placed by automatic annotation (unreviewed entries).

Other members. Genes: CPAR2_202590 (G8BFI2)
